L-threonine biosynthesis in Thermosipho africanus TCF52B

Class: Amino-acid biosynthesis. Proteins placed by automatic annotation (unreviewed entries).

Sub-pathway: L-threonine from L-aspartate
Step 1 of 5: aspartate kinase (EC 2.7.2.4). Genes: THA_175 (B7IF16)
  L-aspartate + ATP = 4-phospho-L-aspartate + ADP [RHEA:23776]
Step 5 of 5: threonine synthase (EC 4.2.3.1). Genes: thrC (THA_1665, B7IDM6)
  O-phospho-L-homoserine + H2O = L-threonine + phosphate [RHEA:10840]
